Organism: Haematospirillum jordaniae. Proteins placed by automatic annotation (unreviewed entries).

Sub-pathway: AMP from ADP
Step 1 of 1: adenylate kinase (EC 2.7.4.3). Genes: adk (AY555_00860, A0A143DCG9)
  AMP + ATP = 2 ADP [RHEA:12973]

Sub-pathway: AMP from adenine
Step 1 of 1: adenine phosphoribosyltransferase (EC 2.4.2.7). Genes: apt (AY555_09580, A0A143DH67)
  AMP + diphosphate = 5-phospho-alpha-D-ribose 1-diphosphate + adenine [RHEA:16609]

Pathway: AMP biosynthesis via salvage pathway (purine metabolism) in Haematospirillum jordaniae.
